L-lysine degradation via saccharopine pathway in Microvirga makkahensis

Class: Amino-acid degradation. Proteins placed by automatic annotation (unreviewed entries).

Sub-pathway: glutaryl-CoA from L-lysine
Step 6 of 6: dihydrolipoyllysine-residue succinyltransferase (EC 2.3.1.61). Genes: odhB (GR328_07035, A0A7X3SNM9)
  N(6)-[(R)-dihydrolipoyl]-L-lysyl-[protein] + succinyl-CoA = N(6)-[(R)-S(8)-succinyldihydrolipoyl]-L-lysyl-[protein] + CoA [RHEA:15213]
